One subsystem of EMBL GEMs Loktanella fryxellensis DSM 16213, a genome-scale metabolic model of Loktanella fryxellensis DSM 16213: 11 reactions and 10 genes.
The model file names no subsystems; reactions are grouped by the subsystem or pathway that their identifiers have in BiGG, VMH, KEGG or MetaCyc, so a group may be only a fragment of its pathway.

1. 3-deoxy -D-manno-octulosonic -acid 8-phosphate synthase, EC 2.5.1.55
   D-Arabinose 5-phosphate + H2O + Phosphoenolpyruvate => 3-Deoxy-D-manno-octulosonate 8-phosphate + Phosphate  (cytosol)
   Genes: WP_089899575.1

2. 3-deoxy-manno-octulosonate-8-phosphatase, EC 3.1.3.45
   H2O + 3-Deoxy-D-manno-octulosonate 8-phosphate => 3-Deoxy-D-manno-2-octulosonate + Phosphate  (cytosol)

3. 3-deoxy-manno-octulosonate cytidylyltransferase, EC 2.7.7.38
   CTP + 3-Deoxy-D-manno-2-octulosonate => CMP-3-deoxy-D-manno-octulosonate + Diphosphate  (cytosol)
   Genes: WP_089901790.1

4. 3-deoxy-D-manno-octulosonic acid transferase, EC 2.4.99.12
   CMP-3-deoxy-D-manno-octulosonate + 2,3,2'3'-Tetrakis(beta-hydroxymyristoyl)-D-glucosaminyl-1,6-beta-D-glucosamine 1,4'-bisphosphate => CMP + H+ + KDO-lipid IV(A)  (cytosol)
   Genes: WP_089900030.1

5. 3-deoxy-D-manno-octulosonic acid transferase, EC 2.4.99.13
   CMP-3-deoxy-D-manno-octulosonate + KDO-lipid IV(A) => CMP + H+ + KDO(2)-lipid IV(A)  (cytosol)
   Genes: WP_089900030.1

6. UDP-N-acetylglucosamine acyltransferase, EC 2.3.1.129
   (R)-3-Hydroxytetradecanoyl-[acyl-carrier protein] + UDP-N-acetyl-D-glucosamine <=> Acyl carrier protein + UDP-3-O-(3-hydroxytetradecanoyl)-N-acetylglucosamine  (cytosol)
   Genes: WP_089905117.1 or (WP_089897629.1 and WP_089905117.1)

7. UDP-3-O-acetylglucosamine deacetylase, EC 3.5.1.108
   H2O + UDP-3-O-(3-hydroxytetradecanoyl)-N-acetylglucosamine => Acetate + UDP-3-O-(3-hydroxytetradecanoyl)-D-glucosamine  (cytosol)
   Genes: WP_089898173.1

8. UDP-3-O-(3-hydroxymyristoyl)glucosamine acyltransferase, EC 2.3.1.191
   (R)-3-Hydroxytetradecanoyl-[acyl-carrier protein] + UDP-3-O-(3-hydroxytetradecanoyl)-D-glucosamine => Acyl carrier protein + H+ + UDP-2,3-bis(3-hydroxytetradecanoyl)glucosamine  (cytosol)
   Genes: WP_089899787.1

9. Lipid A disaccaride synthase, EC 2.4.1.182
   2,3-Bis(3-hydroxytetradecanoyl)-beta-D-glucosaminyl 1-phosphate + UDP-2,3-bis(3-hydroxytetradecanoyl)glucosamine => H+ + Lipid A Disaccharide + UDP  (cytosol)
   Genes: WP_089905113.1

10. Tetraacyldisaccharide 4'kinase, EC 2.7.1.130
   ATP + Lipid A Disaccharide => ADP + H+ + 2,3,2'3'-Tetrakis(beta-hydroxymyristoyl)-D-glucosaminyl-1,6-beta-D-glucosamine 1,4'-bisphosphate  (cytosol)
   Genes: WP_089904886.1

11. UDP-sugar hydrolase, EC 3.6.1.54
   H2O + UDP-2,3-bis(3-hydroxytetradecanoyl)glucosamine => 2 H+ + 2,3-Bis(3-hydroxytetradecanoyl)-beta-D-glucosaminyl 1-phosphate + UMP  (cytosol)
   Genes: WP_089905595.1

Subsystem: Lipopolysaccharide Biosynthesis / Recycling